Organism: Micromonospora rosaria. Proteins placed by automatic annotation (unreviewed entries).

Sub-pathway: L-alanine and anthranilate from L-kynurenine
Step 1 of 1: kynureninase (EC 3.7.1.3). Genes: kynU (AWW66_22830, A0A136PMN5)
  3-hydroxy-L-kynurenine + H2O = 3-hydroxyanthranilate + L-alanine + H(+) [RHEA:25143]
  L-kynurenine + H2O = anthranilate + L-alanine + H(+) [RHEA:16813]

Pathway: L-kynurenine degradation (amino-acid degradation) in Micromonospora rosaria.
